# D-Amino acid metabolism - Mariniflexile litorale
KEGG pathway mlil00470
Organism: Mariniflexile litorale (Prokaryotes > Bacteria > Bacteroidota > Mariniflexile)
Genes are placed on KEGG's reference pathway by orthology. The organism may not use every step.
Only part of this genome's gene assignments is listed here.
Class: Metabolism > Metabolism of other amino acids

[Hydroxyproline degradation, trans-4-hydroxy-L-proline => 2-oxoglutarate (module M00948, partly present)]
Step 1: Hydroxyproline <=> cis-4-Hydroxy-D-proline (R03296, EC 5.1.1.8). Catalysed by 4-hydroxyproline epimerase: QLS71_014470.
Step 2: cis-4-Hydroxy-D-proline => 1-Pyrroline-4-hydroxy-2-carboxylate. Reaction R11428.
Step 3: 1-Pyrroline-4-hydroxy-2-carboxylate => 2,5-Dioxopentanoate. 1-Pyrroline-4-hydroxy-2-carboxylate + H2O <=> 2,5-Dioxopentanoate + Ammonia (R02280, EC 3.5.4.22). Catalysed by 1-pyrroline-4-hydroxy-2-carboxylate deaminase: QLS71_014480.
Step 4: 2,5-Dioxopentanoate => 2-Oxoglutarate. 2,5-Dioxopentanoate + NADP+ + H2O <=> 2-Oxoglutarate + NADPH + H+ (R00264, EC 1.2.1.26). Catalysed by 2,5-dioxopentanoate dehydrogenase: QLS71_001590, QLS71_014475.

[Further reactions]
  L-Alanine <=> D-Alanine (R00401, EC 5.1.1.1). Catalysed by alanine racemase: alr (QLS71_007290).
  D-Alanine => D-Alanyl-D-alanine. ATP + 2 D-Alanine <=> ADP + Orthophosphate + D-Alanyl-D-alanine (R01150, EC 6.3.2.4). Catalysed by D-alanine-D-alanine ligase: QLS71_010945.
  D-Glutamate => UDP-N-acetylmuramoyl-L-alanyl-D-glutamate. ATP + UDP-N-acetylmuramoyl-L-alanine + D-Glutamate <=> ADP + Orthophosphate + UDP-N-acetylmuramoyl-L-alanyl-D-glutamate (R02783, EC 6.3.2.9). Catalysed by UDP-N-acetylmuramoylalanine--D-glutamate ligase: murD (QLS71_010535).
  N-Acetyl-D-glutamate <=> N-Acetyl-L-glutamate (R13097, EC 5.1.1.25). Catalysed by L-Ala-D/L-Glu epimerase / N-acetyl-D-glutamate racemase: QLS71_007325.
  L-Glutamate <=> D-Glutamate (R00260, EC 5.1.1.3). Catalysed by glutamate racemase: murI (QLS71_004910).
  D-Phenylalanine => Phenylpyruvate. D-Phenylalanine + H2O + Quinone <=> Phenylpyruvate + Ammonia + Hydroquinone (R01374, EC 1.4.5.1). Catalysed by D-amino-acid dehydrogenase: QLS71_014465.
  LL-2,6-Diaminoheptanedioate <=> meso-2,6-Diaminoheptanedioate (R02735, EC 5.1.1.7). Catalysed by diaminopimelate epimerase: dapF (QLS71_000040).
  meso-2,6-Diaminoheptanedioate => L-Lysine. meso-2,6-Diaminoheptanedioate <=> L-Lysine + CO2 (R00451, EC 4.1.1.20). Catalysed by diaminopimelate decarboxylase: lysA (QLS71_001890).
